# Chromatin organisation > DNA methylation > RNA-directed DNA methylation (RdDM) pathway > de novo DNA methylase (DRM)

Organism: Solanum lycopersicum
Source: MapMan bin assignment (PLAZA 5.0)

Genes assigned to this bin (3):
- DRM5 (DNA (cytosine-5)-methyltransferase)
- DRM6 (DNA (cytosine-5)-methyltransferase)
- DRM7 (DNA (cytosine-5)-methyltransferase)

Identifier: 12.5.1.11
Parent bin: Chromatin organisation > DNA methylation > RNA-directed DNA methylation (RdDM) pathway
